EMBL GEMs Mycobacterium salmoniphilum D16Q15: Methylglyoxal Metabolism
Organism: Mycobacterium salmoniphilum D16Q15
4 reactions and 5 genes.
The model file names no subsystems; reactions are grouped by the subsystem or pathway that their identifiers have in BiGG, VMH, KEGG or MetaCyc, so a group may be only a fragment of its pathway.

- H2O + (R)-S-Lactoylglutathione => Reduced glutathione + H+ + D-Lactate in the cytosol. Hydroxyacylglutathione hydrolase (EC 3.1.2.6), encoded by WP_078324423.1 or WP_078326199.1 or DSM43276_RS13000 [WP_078327366_1].
- Dihydroxyacetone phosphate => Methylglyoxal + Phosphate in the cytosol. Methylglyoxal synthase (EC 4.2.3.3), encoded by WP_078323448.1 (can also be spontaneous).
- H+ + Methylglyoxal + NADPH => Acetol + NADP+ in the cytosol. Aldose reductase (methylglyoxal) (EC 1.1.1.-), encoded by WP_078325378.1.
- H+ + Methylglyoxal + NADPH => L-Lactaldehyde + NADP+ in the cytosol. L-Lactaldehyde:NADP+ 1-oxidoreductase (EC 1.2.1.49), no gene assigned.